# Lipid metabolism > lipid degradation > phospholipase activities > phospholipase C activities > phospholipase C (nPLC)

Organism: Miscanthus sinensis
Source: MapMan bin assignment (PLAZA 5.0)

Genes assigned to this bin (10):
Misin06G398000 Misin01G464700 Misin10G148500 Misin01G021900 Misin05G094000 Misin16G029800 Misin02G000500 MisinT126600 Misin05G388900 MisinT250500

Identifier: 5.7.2.3.1
Parent bin: Lipid metabolism > lipid degradation > phospholipase activities > phospholipase C activities
